Organism: Schrenkiella parvula
Source: MapMan bin assignment (PLAZA 5.0)

Genes assigned to this bin (1):
- Sp6g02470

MapMan bin: RNA biosynthesis > transcriptional regulation > Homeobox  transcription factor superfamily > transcription factor (LD)
Identifier: 15.5.3.9
Parent bin: RNA biosynthesis > transcriptional regulation > Homeobox  transcription factor superfamily
